Tricarboxylic acid cycle in Duffyella gerundensis

Class: Carbohydrate metabolism. Proteins placed by automatic annotation (unreviewed entries).

Sub-pathway: succinate from succinyl-CoA (ligase route)
Step 1 of 1: succinate--CoA ligase (ADP-forming) (EC 6.2.1.5); succinate--CoA ligase (GDP-forming) (EC 6.2.1.4). Genes: sucD (EM595_1117, A0A0U5KYJ8), sucC (EM595_1116, A0A0U5L1U4)
  succinate + ATP + CoA = succinyl-CoA + ADP + phosphate [RHEA:17661]
  GTP + succinate + CoA = succinyl-CoA + GDP + phosphate [RHEA:22120]

Sub-pathway: fumarate from succinate (eukaryal route)
Step 1 of 1: succinate dehydrogenase (EC 1.3.5.1). Genes: sdhA (EM595_1112, A0A0U5GJG0)
  a quinone + succinate = fumarate + a quinol [RHEA:40523]

Sub-pathway: (S)-malate from fumarate
Step 1 of 1: fumarate hydratase (EC 4.2.1.2). Genes: fumC (EM595_1742, A0A0U5L3R2)
  (S)-malate = fumarate + H2O [RHEA:12460]

Sub-pathway: oxaloacetate from (S)-malate (quinone route)
Step 1 of 1: malate dehydrogenase (quinone) (EC 1.1.5.4). Genes: mqo (EM595_0156, A0A0U5KWN3), mqo (EM595_p0383, A0A0U5LAG1)
  (S)-malate + a quinone = a quinol + oxaloacetate [RHEA:46012]

Sub-pathway: isocitrate from oxaloacetate
Step 1 of 2: citrate synthase (unknown stereospecificity) (EC 2.3.3.16); citrate (Si)-synthase (EC 2.3.3.1). Genes: gltA (EM595_1109, A0A0U5GJL0)
  oxaloacetate + acetyl-CoA + H2O = citrate + CoA + H(+) [RHEA:16845]
Step 2 of 2: aconitate hydratase (EC 4.2.1.3). Genes: acnA (EM595_1948, A0A0U5L5Y7)
  citrate = D-threo-isocitrate [RHEA:10336]
Step 2 of 2: aconitate hydratase (EC 4.2.1.3); 2-methylisocitrate dehydratase (EC 4.2.1.99). Genes: acnB (EM595_0757, A0A0U5GIM4)
  citrate = D-threo-isocitrate [RHEA:10336]
  (2S,3R)-3-hydroxybutane-1,2,3-tricarboxylate = 2-methyl-cis-aconitate + H2O [RHEA:17941]

Not placed at a step:
Other members. Genes: sdhD (EM595_1111, A0A0U5L3U1)
